Organism: Mariniplasma anaerobium Mahy22, genome GCF_016865445.1 (Mycoplasmota); 1 of 18 orthologous groups of one pathway present.

- TraF, Type IV secretion/DNA transfer system protease TraF (COG4959): MPAN_RS02470 (WP_176238434.1, 270 aa)
Not found in this genome: VirB1 (COG6031), VirB2 (COG3838), VirB3 (COG3702), VirB4 (COG3451), VirB5 (COG6032), VirB6 (COG3704), VirB7 (COG6033), VirB8 (COG3736), VirB9 (COG3504), VirB10 (COG2948), VirB11 (COG0630), VirD2 (COG3843), VirD4 (COG3505), VirJ (COG3946), TrbD (COG5268), TrbF (COG3701), TrbL (COG3846)

Pathway or system: Type IV secretion system.
